Organism: Angiostrongylus costaricensis. Proteins placed by automatic annotation (unreviewed entries).

Sub-pathway: 7,8-dihydroneopterin triphosphate from GTP
Step 1 of 1: GTP cyclohydrolase I (EC 3.5.4.16). Genes: ACOC_LOCUS5064 (A0A0R3PKE5)
  GTP + H2O = 7,8-dihydroneopterin 3'-triphosphate + formate + H(+) [RHEA:17473]

Pathway: 7,8-dihydroneopterin triphosphate biosynthesis (cofactor biosynthesis) in Angiostrongylus costaricensis.
